Glyoxylate and dicarboxylate metabolism - Campylobacter volucris
KEGG pathway cvo00630
Organism: Campylobacter volucris (Prokaryotes > Bacteria > Campylobacterota > Campylobacter)
Genes are placed on KEGG's reference pathway by orthology. The organism may not use every step.
Class: Metabolism > Carbohydrate metabolism

## Reactions
  2-Phosphoglycolate => Glycolate. 2-Phosphoglycolate + H2O <=> Glycolate + Orthophosphate (R01334, EC 3.1.3.18). Catalysed by phosphoglycolate phosphatase: CVOL_0377, CVOL_0766.
  Glycolate + Oxygen <=> Glyoxylate + Hydrogen peroxide (R00475, EC 1.1.3.15). Catalysed by glycolate dehydrogenase FAD-linked subunit: CVOL_1196; glycolate dehydrogenase iron-sulfur subunit: CVOL_1106.
  Hydrogen peroxide => Oxygen. 2 Hydrogen peroxide <=> Oxygen + 2 H2O (R00009, EC 1.11.1.6). Catalysed by catalase: CVOL_1383, katA (CVOL_0270).
  Glycine => L-Serine. 5,10-Methylenetetrahydrofolate + Glycine + H2O <=> Tetrahydrofolate + L-Serine (R00945, EC 2.1.2.1). Catalysed by glycine hydroxymethyltransferase: glyA (CVOL_0574).
  (S)-Malate <=> Oxaloacetate. (S)-Malate + NAD+ <=> Oxaloacetate + NADH + H+ (R00342, EC 1.1.1.37). Catalysed by malate dehydrogenase: mdh (CVOL_0810).
  Formate <=> CO2. Formate + NAD+ <=> H+ + CO2 + NADH (R00519, EC 1.17.1.9). Catalysed by formate dehydrogenase major subunit: fdhF (CVOL_0349); formate dehydrogenase iron-sulfur subunit: fdhG (CVOL_0350); formate dehydrogenase subunit gamma: fdhC (CVOL_0346).
  Glycolate => Glyoxylate. Glycolate + Acceptor <=> Glyoxylate + Reduced acceptor (R00476, EC 1.1.99.14). Catalysed by glycolate dehydrogenase FAD-linked subunit: CVOL_1196; glycolate dehydrogenase iron-sulfur subunit: CVOL_1106.
  L-Glutamate => L-Glutamine. ATP + L-Glutamate + Ammonia <=> ADP + Orthophosphate + L-Glutamine (R00253, EC 6.3.1.2). Catalysed by glutamine synthetase: glnA (CVOL_0980).
  N-Formylderivatives => Formate. 10-Formyltetrahydrofolate + H2O <=> Formate + Tetrahydrofolate (R00944, EC 3.5.1.10). Catalysed by formyltetrahydrofolate deformylase: purU (CVOL_0981).
